Protein modification > targeting peptide maturation > plastid > plastidic signal peptidase (PLSP/TPP)
Sequoiadendron giganteum, MapMan bin assignment (PLAZA 5.0)

Identifier: 18.11.3.4
Parent bin: Protein modification > targeting peptide maturation > plastid

Genes assigned to this bin (1):
- SEGI_13940
